A KEGG organism pathway
Organism: Francisella halioticida (Prokaryotes > Bacteria > other Gammaproteobacteria > Francisella)
Derived from the reference map by orthology, which does not show that the pathway is active here.

Reaction sequence 1 (genes listed for only part of it):
1) GTP => 2,5-Diamino-6-(5-phospho-D-ribosylamino)pyrimidin-4(3H)-one. GTP + 4 H2O <=> Formate + 2,5-Diamino-6-(5-phospho-D-ribosylamino)pyrimidin-4(3H)-one + 2 Orthophosphate (R00425, EC 3.5.4.25). Catalysed by 3,4-dihydroxy 2-butanone 4-phosphate synthase / GTP cyclohydrolase II: ribB (CDV26_01905).
2) 2,5-Diamino-6-(5-phospho-D-ribosylamino)pyrimidin-4(3H)-one => 5-Amino-6-(5'-phosphoribosylamino)uracil. 2,5-Diamino-6-(5-phospho-D-ribosylamino)pyrimidin-4(3H)-one + H2O <=> 5-Amino-6-(5'-phosphoribosylamino)uracil + Ammonia (R03459, EC 3.5.4.26). Catalysed by diaminohydroxyphosphoribosylaminopyrimidine deaminase / 5-amino-6-(5-phosphoribosylamino)uracil reductase: ribD (CDV26_01915).
3) 5-Amino-6-(5'-phosphoribosylamino)uracil => 5-Amino-6-(5'-phospho-D-ribitylamino)uracil. 5-Amino-6-(5'-phospho-D-ribitylamino)uracil + NADP+ <=> 5-Amino-6-(5'-phosphoribosylamino)uracil + NADPH + H+ (R03458, EC 1.1.1.193). Catalysed by diaminohydroxyphosphoribosylaminopyrimidine deaminase / 5-amino-6-(5-phosphoribosylamino)uracil reductase: ribD.
4) 5-Amino-6-(5'-phospho-D-ribitylamino)uracil => 5-Amino-6-(1-D-ribitylamino)uracil. Reaction R07280. No gene is listed for this step.
5) New starting compound: D-Ribulose 5-phosphate => L-3,4-Dihydroxybutan-2-one 4-phosphate. D-Ribulose 5-phosphate <=> L-3,4-Dihydroxybutan-2-one 4-phosphate + Formate (R07281, EC 4.1.99.12). Catalysed by 3,4-dihydroxy 2-butanone 4-phosphate synthase / GTP cyclohydrolase II: ribB.
6) 5-Amino-6-(1-D-ribitylamino)uracil + L-3,4-Dihydroxybutan-2-one 4-phosphate => 6,7-Dimethyl-8-(D-ribityl)lumazine. 5-Amino-6-(1-D-ribitylamino)uracil + L-3,4-Dihydroxybutan-2-one 4-phosphate <=> 6,7-Dimethyl-8-(D-ribityl)lumazine + 2 H2O + Orthophosphate (R04457, EC 2.5.1.78). Catalysed by 6,7-dimethyl-8-ribityllumazine synthase: CDV26_01900.
7) 6,7-Dimethyl-8-(D-ribityl)lumazine => Riboflavin. 2 6,7-Dimethyl-8-(D-ribityl)lumazine <=> Riboflavin + 5-Amino-6-(1-D-ribitylamino)uracil (R00066, EC 2.5.1.9). Catalysed by riboflavin synthase: CDV26_01910.
8) Riboflavin => FMN. ATP + Riboflavin <=> ADP + FMN (R00549, EC 2.7.1.26). Catalysed by riboflavin kinase / FMN adenylyltransferase: ribF (CDV26_09565).
9) FMN => FAD. ATP + FMN <=> Diphosphate + FAD (R00161, EC 2.7.7.2). Catalysed by riboflavin kinase / FMN adenylyltransferase: ribF.

Further reactions:
FMN => Riboflavin. FMN + H2O <=> Riboflavin + Orthophosphate (R00548, EC 3.1.3.2). Catalysed by acid phosphatase (class A): CDV26_05205.

The pathway described above: Riboflavin metabolism - Francisella halioticida
KEGG pathway fha00740
Class: Metabolism > Metabolism of cofactors and vitamins
